Path2Models BMID000000140800: Phenylalanine, tyrosine and tryptophan biosynthesis
Organism: Pseudovibrio sp. (strain FO-BEG1)
31 reactions and 22 genes.
The model assigns no subsystems; reactions are grouped by the KEGG pathway of their KEGG reaction, so a group may be only a fragment of its pathway. Arrows are two-way because the pipeline did not curate directions.

1. L-serine hydro-lyase [adding 1-C-(indol-3-yl)glycerol 3-phosphate; L-tryptophan and glyceraldehyde-3-phosphate-forming] (MNXR5139_i), EC 4.2.1.20
   H2O + D-glyceraldehyde 3-phosphate + L-tryptophan zwitterion ⇌ L-serine + (1S,2R)-1-C-(indol-3-yl)glycerol 3-phosphate(2-)  (intracellular)
   Genes: PSE_0327 or PSE_0341 or PSE_2644

2. (1S,2R)-1-C-(indol-3-yl)glycerol 3-phosphate D-glyceraldehyde-3-phosphate-lyase (MNXR5141_i), EC 4.1.2.8, 4.2.1.20
   indole + D-glyceraldehyde 3-phosphate ⇌ (1S,2R)-1-C-(indol-3-yl)glycerol 3-phosphate(2-)  (intracellular)
   Genes: PSE_0341

3. 1-(2-Carboxyphenylamino)-1-deoxy-D-ribulose-5-phosphate carboxy-lyase(cyclizing) (MNXR3091_i), EC 4.1.1.48
   H(+) + 1-(2-carboxylatophenylamino)-1-deoxy-D-ribulose 5-phosphate(3-) ⇌ CO(2) + H2O + (1S,2R)-1-C-(indol-3-yl)glycerol 3-phosphate(2-)  (intracellular)
   Genes: PSE_3386

4. prephenate hydro-lyase (decarboxylating; phenylpyruvate-forming) (MNXR4404_i), EC 1.3.1.12, 4.2.1.51, 4.2.1.91
   H(+) + prephenate ⇌ CO(2) + H2O + keto-phenylpyruvate  (intracellular)
   Genes: PSE_1115 or PSE_0526

5. L-arogenate hydro-lyase (decarboxylating; L-phenylalanine-forming) (MNXR8552_i), EC 4.2.1.51, 4.2.1.91
   H(+) + L-arogenate(1-) ⇌ CO(2) + H2O + L-phenylalanine  (intracellular)
   Genes: PSE_1115 or PSE_0526

6. Prephenate:NAD+ oxidoreductase(decarboxylating) (MNXR4402_i), EC 1.3.1.12, 1.3.1.43, 1.3.1.52
   prephenate + NAD(+) ⇌ NADH(2-) + CO(2) + 3-(4-hydroxyphenyl)pyruvate  (intracellular)
   Genes: PSE_0145

7. L-tyrosine:2-oxoglutarate aminotransferase (MNXR32524_i), EC 2.6.1.1, 2.6.1.5, 2.6.1.57, 2.6.1.9
   2-oxoglutarate + L-tyrosine zwitterion ⇌ 3-(4-hydroxyphenyl)pyruvate + L-glutamate  (intracellular)
   Genes: PSE_4381 or PSE_0146 or PSE_0704

8. Prephenate:NADP+ oxidoreductase(decarboxylating) (MNXR4403_i), EC 1.3.1.13, 1.3.1.43
   CO(2) + 3-(4-hydroxyphenyl)pyruvate + NADPH ⇌ NADP(+) + prephenate  (intracellular)
   Genes: PSE_0145

9. Shikimate:NADP+ 3-oxidoreductase (MNXR55917_i), EC 1.1.1.25, 1.1.1.282
   H(+) + NADPH + 3-Dehydroshikimate ⇌ NADP(+) + shikimate  (intracellular)
   Genes: PSE_0315

10. L-arogenate:NADP+ oxidoreductase (MNXR8606_i), EC 1.3.1.43, 1.3.1.78, 1.3.1.79
   CO(2) + NADPH + L-tyrosine zwitterion ⇌ NADP(+) + L-arogenate(1-)  (intracellular)
   Genes: PSE_0145

11. L-arogenate:NAD+ oxidoreductase (MNXR7251_i), EC 1.3.1.43, 1.3.1.79
   NADH(2-) + CO(2) + L-tyrosine zwitterion ⇌ L-arogenate(1-) + NAD(+)  (intracellular)
   Genes: PSE_0145

12. L-phenylalanine:NAD+ oxidoreductase (deaminating) (MNXR7121_i), EC 1.4.1.20, 1.4.1.9
   H2O + NAD(+) + L-phenylalanine ⇌ H(+) + NADH(2-) + NH4(+) + keto-phenylpyruvate  (intracellular)
   Genes: PSE_0146 or PSE_0704 or PSE_4381

13. shikimate:NAD+ 3-oxidoreductase (MNXR56274_i), EC 1.1.1.-, 1.1.1.25, 1.1.1.282
   H(+) + NADH(2-) + 3-Dehydroshikimate ⇌ shikimate + NAD(+)  (intracellular)
   Genes: PSE_0315

14. ATP:shikimate 3-phosphotransferase (MNXR4842_i), EC 2.7.1.71
   H(+) + 3-phosphoshikimate + ADP ⇌ ATP + shikimate  (intracellular)
   Genes: PSE_0068

15. Shikimate:pyrroloquinoline-quinone 3-oxidoreductase (MNXR59365_i), EC 1.1.5.8, 1.1.99.25
   3-Dehydroshikimate + pyrroloquinoline quinol(3-) ⇌ pyrroloquinoline quinone + shikimate  (intracellular)
   Genes: PSE_0315

16. chorismate pyruvate-lyase (amino-accepting; anthranilate-forming) (MNXR729_i), EC 4.1.3.27
   H(+) + anthranilate + H2O + pyruvate ⇌ NH4(+) + chorismate(2-)  (intracellular)
   Genes: PSE_2516

17. 5-O-(1-Carboxyvinyl)-3-phosphoshikimate phosphate-lyase (chorismate-forming) (MNXR1160_i), EC 4.2.3.5
   chorismate(2-) + phosphate ⇌ 5-O-(1-carboxylatovinyl)-3-phosphonatoshikimate  (intracellular)
   Genes: PSE_1645

18. Phosphoenolpyruvate:3-phosphoshikimate 5-O-(1-carboxyvinyl)-transferase (MNXR4464_i), EC 2.5.1.19
   3-phosphoshikimate + phosphoenolpyruvate ⇌ 5-O-(1-carboxylatovinyl)-3-phosphonatoshikimate + phosphate  (intracellular)
   Genes: PSE_0676

19. Chorismate pyruvate-lyase (amino-accepting) (MNXR32743_i), EC 4.1.3.27
   H(+) + anthranilate + pyruvate + L-glutamate ⇌ chorismate(2-) + L-glutamine zwitterion  (intracellular)
   Genes: PSE_2516

20. Chorismate pyruvatemutase (MNXR1159_i), EC 5.4.99.5
   chorismate(2-) ⇌ prephenate  (intracellular)
   Genes: PSE_0287

21. L-Phenylalanine:oxygen oxidoreductase (deaminating) (MNXR10200_i), EC 1.4.3.2
   H2O + dioxygen + L-phenylalanine ⇌ NH4(+) + keto-phenylpyruvate + hydrogen peroxide  (intracellular)
   Genes: PSE_0146 or PSE_0704 or PSE_4381

22. L-Tyrosine:oxygen oxidoreductase (deaminating) (MNXR14134_i), EC 1.4.3.2
   H(+) + H2O + dioxygen + L-tyrosine zwitterion ⇌ H(+) + NH4(+) + 3-(4-hydroxyphenyl)pyruvate + hydrogen peroxide  (intracellular)
   Genes: PSE_0146 or PSE_0704 or PSE_4381

23. L-tyrosine:pyruvate aminotransferase (MNXR18726_i), EC 2.6.1.58
   pyruvate + L-tyrosine zwitterion ⇌ 3-(4-hydroxyphenyl)pyruvate + L-alanine zwitterion  (intracellular)
   Genes: PSE_0146 or PSE_0704 or PSE_4381

24. L-phenylalanine:pyruvate aminotransferase (MNXR8072_i), EC 2.6.1.58
   pyruvate + L-phenylalanine ⇌ keto-phenylpyruvate + L-alanine zwitterion  (intracellular)
   Genes: PSE_0146 or PSE_0704 or PSE_4381

25. L-Phenylalanine:2-oxoglutarate aminotransferase (MNXR32168_i), EC 2.6.1.1, 2.6.1.24, 2.6.1.42, 2.6.1.5, 2.6.1.57, 2.6.1.58, 2.6.1.60, 2.6.1.7, 2.6.1.9
   2-oxoglutarate + L-phenylalanine ⇌ keto-phenylpyruvate + L-glutamate  (intracellular)
   Genes: PSE_0146 or PSE_0704 or PSE_4381

26. L-serine hydro-lyase (adding indole; L-tryptophan-forming) (MNXR5140_i), EC 4.2.1.122, 4.2.1.20
   H2O + L-tryptophan zwitterion ⇌ indole + L-serine  (intracellular)
   Genes: PSE_0327 or PSE_2644 or PSE_0341

27. Phosphoenolpyruvate:D-erythrose-4-phosphate C-(1-carboxyvinyl)transferase (phosphate hydrolysing, 2-carboxy-2-oxoethyl-forming) (MNXR1486_i), EC 2.5.1.54, 4.1.2.15
   H2O + D-erythrose 4-phosphate(2-) + phosphoenolpyruvate ⇌ 7-phospho-2-dehydro-3-deoxy-D-arabino-heptonate + phosphate  (intracellular)
   Genes: PSE_2652

28. 2-Dehydro-3-deoxy-D-arabino-heptonate 7-phosphate phosphate-lyase (cyclyzing) (MNXR1594_i), EC 4.2.3.4, 4.6.1.3
   (-)-3-dehydroquinate + phosphate ⇌ 7-phospho-2-dehydro-3-deoxy-D-arabino-heptonate  (intracellular)
   Genes: PSE_0069

29. N-(5-Phospho-D-ribosyl)anthranilate:pyrophosphate phosphoribosyl-transferase (MNXR55047_i), EC 2.4.2.18
   anthranilate + 5-phosphoribosyl diphosphate ⇌ diphosphate(3-) + N-(5-phosphonato-beta-D-ribosyl)anthranilate  (intracellular)
   Genes: PSE_3385

30. N-(5-Phospho-beta-D-ribosyl)anthranilate ketol-isomerase (MNXR4422_i), EC 5.3.1.24
   N-(5-phosphonato-beta-D-ribosyl)anthranilate ⇌ 1-(2-carboxylatophenylamino)-1-deoxy-D-ribulose 5-phosphate(3-)  (intracellular)
   Genes: PSE_0328 or PSE_1049

31. 3-Dehydroquinate hydro-lyase (MNXR55233_i), EC 4.2.1.10
   H2O + 3-Dehydroshikimate ⇌ (-)-3-dehydroquinate  (intracellular)
   Genes: PSE_3261